A KEGG organism pathway
Organism: Acyrthosiphon pisum (pea aphid) (Eukaryotes > Animals > Insects > other Insecta)
Projected from a reference pathway through KEGG orthologs, so not all of it need apply to this organism.

Reaction sequence 1:
1) L-Ornithine <=> L-Glutamate 5-semialdehyde. L-Ornithine + 2-Oxoglutarate <=> L-Glutamate 5-semialdehyde + L-Glutamate (R00667, EC 2.6.1.13). Catalysed by ornithine--oxo-acid transaminase: Oat (100168809).
2) L-Glutamate 5-semialdehyde <=> (S)-1-Pyrroline-5-carboxylate. L-Glutamate 5-semialdehyde <=> (S)-1-Pyrroline-5-carboxylate + H2O (R03314). Non-enzymatic.
3) (S)-1-Pyrroline-5-carboxylate <=> L-Proline. L-Proline + NAD+ <=> (S)-1-Pyrroline-5-carboxylate + NADH + H+ (R01248, EC 1.5.1.2). Catalysed by pyrroline-5-carboxylate reductase: P5cr-2 (100161005), P5cr (100167377). Alternatively: L-Proline + NADP+ <=> (S)-1-Pyrroline-5-carboxylate + NADPH + H+ (R01251, EC 1.5.1.2). Catalysed by pyrroline-5-carboxylate reductase: P5cr-2, P5cr.
4) L-Proline => (S)-1-Pyrroline-5-carboxylate. L-Proline + Quinone <=> (S)-1-Pyrroline-5-carboxylate + Hydroquinone (R01253, EC 1.5.5.2). Catalysed by proline dehydrogenase: slgA (100160914).

Reaction sequence 2:
1) L-Glutamate => L-Glutamyl 5-phosphate. ATP + L-Glutamate <=> ADP + L-Glutamyl 5-phosphate (R00239, EC 2.7.2.11). Catalysed by delta-1-pyrroline-5-carboxylate synthetase: P5CS (100159277).
2) L-Glutamyl 5-phosphate => L-Glutamate 5-semialdehyde. L-Glutamate 5-semialdehyde + Orthophosphate + NADP+ <=> L-Glutamyl 5-phosphate + NADPH + H+ (R03313, EC 1.2.1.41). Catalysed by delta-1-pyrroline-5-carboxylate synthetase: P5CS.
3) L-Glutamate 5-semialdehyde <=> (S)-1-Pyrroline-5-carboxylate. L-Glutamate 5-semialdehyde <=> (S)-1-Pyrroline-5-carboxylate + H2O (R03314). Non-enzymatic.
4) (S)-1-Pyrroline-5-carboxylate <=> L-Proline. Reaction R01251 (P5cr-2, P5cr), as in step 3 of reaction sequence 1.

Reaction sequence 3 (genes listed for only part of it):
1) L-Arginine => Agmatine. Reaction R00566. No gene is listed for this step.
2) Agmatine => Putrescine. Reaction R01157. No gene is listed for this step.
3) New starting compound: S-Adenosyl-L-methionine => S-Adenosylmethioninamine. S-Adenosyl-L-methionine + H+ <=> S-Adenosylmethioninamine + CO2 (R00178, EC 4.1.1.50). Catalysed by S-adenosylmethionine decarboxylase: SamDC (100144779).
4) S-Adenosylmethioninamine + Putrescine => Spermidine. S-Adenosylmethioninamine + Putrescine <=> 5'-Methylthioadenosine + Spermidine (R01920, EC 2.5.1.16). Catalysed by spermidine synthase: 100164999, 100166082, 100168437.

Further reactions:
* N4-Acetylaminobutanal => 4-Acetamidobutanoate. N4-Acetylaminobutanal + NAD+ + H2O <=> 4-Acetamidobutanoate + NADH + H+ (R05050, EC 1.2.1.3). Catalysed by aldehyde dehydrogenase (NAD+): 100162800, 100164885, Aldh-III (100168209), Aldh (100169093), 100572734; aldehyde dehydrogenase family 7 member A1: Aldh7A1 (100159019).
* L-Glutamate 5-semialdehyde => L-Glutamate. L-Glutamate 5-semialdehyde + NADP+ + H2O <=> L-Glutamate + NADPH + H+ (R13148, EC 1.2.1.88). Catalysed by 1-pyrroline-5-carboxylate dehydrogenase: P5CDh1 (100165747).
* L-Ornithine => Putrescine. L-Ornithine <=> Putrescine + CO2 (R00670, EC 4.1.1.17). Catalysed by ornithine decarboxylase: 100161119, 100167299.
* L-Arginine => L-Arginine phosphate. ATP + L-Arginine <=> ADP + L-Arginine phosphate (R00554, EC 2.7.3.3). Catalysed by arginine kinase: 100166732.
* L-Arginine => N(omega)-Hydroxyarginine. L-Arginine + Oxygen + NADPH + H+ <=> N(omega)-Hydroxyarginine + NADP+ + H2O (R00558, EC 1.14.13.39). Catalysed by nitric-oxide synthase, brain: Nos (100160390).
* N(omega)-Hydroxyarginine => Nitric oxide. NADPH + 2 N(omega)-Hydroxyarginine + 2 Oxygen + H+ <=> NADP+ + 2 Nitric oxide + 2 L-Citrulline + 2 H2O (R00111, EC 1.14.13.39). Catalysed by nitric-oxide synthase, brain: Nos.
* 4-Aminobutanoate => Homocarnosine. Homocarnosine + H2O <=> 4-Aminobutanoate + L-Histidine (R01992, EC 3.4.13.18). Catalysed by cytosolic nonspecific dipeptidase: 100166238, 100168968.
* 4-Aminobutyraldehyde => 4-Aminobutanoate. 4-Aminobutyraldehyde + NADP+ + H2O <=> 4-Aminobutanoate + NADPH + H+ (R01986, EC 1.2.1.3). Catalysed by aldehyde dehydrogenase (NAD+): 100162800, 100164885, Aldh-III, Aldh, 100572734; aldehyde dehydrogenase family 7 member A1: Aldh7A1.
* 4-Aminobutyraldehyde => 4-Aminobutanoate. 4-Aminobutyraldehyde + NAD+ + H2O <=> 4-Aminobutanoate + NADH + H+ (R02549, EC 1.2.1.3). Catalysed by aldehyde dehydrogenase (NAD+): 100162800, 100164885, Aldh-III, Aldh, 100572734; aldehyde dehydrogenase family 7 member A1: Aldh7A1.
* Putrescine => N-Acetylputrescine. Acetyl-CoA + Putrescine <=> CoA + N-Acetylputrescine (R01154, EC 2.3.1.57). Catalysed by diamine N-acetyltransferase: 100162337.
* Spermine => Spermidine. Spermine + Oxygen + H2O <=> Spermidine + 3-Aminopropanal + Hydrogen peroxide (R09076, EC 1.5.3.16). Catalysed by spermine oxidase: 100165570.
* L-Glutamate 5-semialdehyde => L-Glutamate. L-Glutamate 5-semialdehyde + NAD+ + H2O <=> L-Glutamate + NADH + H+ (R00245, EC 1.2.1.88). Catalysed by 1-pyrroline-5-carboxylate dehydrogenase: P5CDh1.
* (S)-1-Pyrroline-5-carboxylate => L-Glutamate. (S)-1-Pyrroline-5-carboxylate + NAD+ + 2 H2O <=> L-Glutamate + NADH + H+ (R00707, EC 1.2.1.88). Catalysed by 1-pyrroline-5-carboxylate dehydrogenase: P5CDh1.
* L-Proline => Hydroxyproline. L-Proline + 2-Oxoglutarate + Oxygen <=> Hydroxyproline + Succinate + CO2 (R01252, EC 1.14.11.2). Catalysed by prolyl 4-hydroxylase: 100158825, 100161929, 100165503, PH4alphaEFB (100166186), 100168835, 100568765, 100572240, 100575435, 107882882.
* L-1-Pyrroline-3-hydroxy-5-carboxylate => Hydroxyproline. Hydroxyproline + NAD+ <=> L-1-Pyrroline-3-hydroxy-5-carboxylate + NADH + H+ (R03291, EC 1.5.1.2). Catalysed by pyrroline-5-carboxylate reductase: P5cr-2, P5cr.
* L-1-Pyrroline-3-hydroxy-5-carboxylate => Hydroxyproline. Hydroxyproline + NADP+ <=> L-1-Pyrroline-3-hydroxy-5-carboxylate + NADPH + H+ (R03293, EC 1.5.1.2). Catalysed by pyrroline-5-carboxylate reductase: P5cr-2, P5cr.
* L-4-Hydroxyglutamate semialdehyde => L-erythro-4-Hydroxyglutamate. L-erythro-4-Hydroxyglutamate + NADH + H+ <=> L-4-Hydroxyglutamate semialdehyde + NAD+ + H2O (R05051, EC 1.2.1.88). Catalysed by 1-pyrroline-5-carboxylate dehydrogenase: P5CDh1.
* L-erythro-4-Hydroxyglutamate => (4R)-4-Hydroxy-2-oxoglutarate. L-erythro-4-Hydroxyglutamate + 2-Oxoglutarate <=> (4R)-4-Hydroxy-2-oxoglutarate + L-Glutamate (R05052, EC 2.6.1.1). Catalysed by aspartate aminotransferase, cytoplasmic: 100161812, 100163139, Got1 (100165255); aspartate aminotransferase, mitochondrial: Got2 (100144899).
* (4R)-4-Hydroxy-2-oxoglutarate => Glyoxylate + Pyruvate. (4R)-4-Hydroxy-2-oxoglutarate <=> Pyruvate + Glyoxylate (R00471, EC 4.1.3.16). Catalysed by 4-hydroxy-2-oxoglutarate aldolase: 100570569.
* L-1-Pyrroline-3-hydroxy-5-carboxylate => L-erythro-4-Hydroxyglutamate. L-1-Pyrroline-3-hydroxy-5-carboxylate + NAD+ + 2 H2O <=> L-erythro-4-Hydroxyglutamate + NADH + H+ (R04444, EC 1.2.1.88). Catalysed by 1-pyrroline-5-carboxylate dehydrogenase: P5CDh1.
* L-1-Pyrroline-3-hydroxy-5-carboxylate => L-erythro-4-Hydroxyglutamate. L-1-Pyrroline-3-hydroxy-5-carboxylate + NADP+ + 2 H2O <=> L-erythro-4-Hydroxyglutamate + NADPH + H+ (R04445, EC 1.2.1.88). Catalysed by 1-pyrroline-5-carboxylate dehydrogenase: P5CDh1.
* Peptide => L-Proline. Peptide + H2O <=> L-Proline + Peptide (R00135, EC 3.4.11.5). Catalysed by cytosol aminopeptidase: 100163767.

Compounds on the reference map, across all species:
Peptide; S-Adenosyl-L-methionine; Pyruvate; L-Glutamate; Glyoxylate; L-Arginine; L-Ornithine; Urea; Putrescine; L-Proline; Agmatine; Sarcosine; p-Coumaroyl-CoA; Creatine; Spermidine; 4-Aminobutanoate; Feruloyl-CoA; 5-Aminopentanoate; N-Carbamoylputrescine; L-Aspartate 4-semialdehyde; Nitric oxide; 4-Aminobutyraldehyde; Guanidinoacetate; Spermine; D-Proline; Creatinine; Homocarnosine; 1,3-Diaminopropane; 4-Guanidinobutanoate; N-Carbamoylsarcosine; 5-Amino-2-oxopentanoic acid; S-Adenosylmethioninamine; Hydroxyproline; L-Glutamate 5-semialdehyde; N-Acetyl-L-glutamate 5-semialdehyde; Nopaline; Phosphocreatine; N-Methylhydantoin; 4-Guanidinobutanal; N-Acetylputrescine; 4-Acetamidobutanoate; 4-Guanidinobutanamide; Phosphoguanidinoacetate; L-Glutamyl 5-phosphate; N2-Succinyl-L-arginine; Norspermidine; N2-Succinyl-L-ornithine; 1-Pyrroline-2-carboxylate; 5-Guanidino-2-oxopentanoate; (S)-1-Pyrroline-5-carboxylate; Octopine; L-1-Pyrroline-3-hydroxy-5-carboxylate; trans-3-Hydroxy-L-proline; N-Succinyl-L-glutamate; N-Succinyl-L-glutamate 5-semialdehyde; N(omega)-Hydroxyarginine; N4-Acetylaminobutanal; L-4-Hydroxyglutamate semialdehyde; L-Arginine phosphate; (4R)-4-Hydroxy-2-oxoglutarate; L-erythro-4-Hydroxyglutamate; Feruloylputrescine; gamma-L-Glutamylputrescine; gamma-Glutamyl-gamma-aminobutyraldehyde; 4-(L-gamma-Glutamylamino)butanoate; Carboxyspermidine; Carboxynorspermidine; p-Coumaroylputrescine; cis-3-Hydroxy-L-proline; N1-(3-Aminopropyl)agmatine; N1-[(S)-3-amino-3-carboxypropyl]agmatine

The pathway described above: Arginine and proline metabolism - Acyrthosiphon pisum (pea aphid)
KEGG pathway api00330
Class: Metabolism > Amino acid metabolism

Modules complete in this genome:
* Proline biosynthesis, glutamate => proline (M00015)
* Proline degradation, proline => glutamate (M00970)
* Proline metabolism (M00972)

Related pathways:
* Citrate cycle (TCA cycle); Arginine biosynthesis; Alanine, aspartate and glutamate metabolism; Glycine, serine and threonine metabolism; Cysteine and methionine metabolism; Lysine degradation; beta-Alanine metabolism; Glutathione metabolism; Glyoxylate and dicarboxylate metabolism; Butanoate metabolism; Pantothenate and CoA biosynthesis
